Histidine metabolism in Criblamydia sequanensis CRIB 18
Subsystem of EMBL GEMs Criblamydia sequanensis CRIB 18, a genome-scale metabolic model of Criblamydia sequanensis CRIB 18. It holds 5 reactions and 5 genes.
The model file names no subsystems; reactions are grouped by the subsystem or pathway that their identifiers have in BiGG, VMH, KEGG or MetaCyc, so a group may be only a fragment of its pathway.

1. Histidase r (HISDr), EC 4.3.1.3
   L-Histidine → Ammonium + Urocanate  (cytosol)
   Genes: WP_041016873.1

2. Urocanase (URCN), EC 4.2.1.49
   H2O + Urocanate → 4-Imidazolone-5-propanoate  (cytosol)
   Genes: WP_041016871.1

3. Imidazolonepropionase (IZPN), EC 3.5.2.7
   H2O + 4-Imidazolone-5-propanoate → H+ + N-Formimidoyl-L-glutamate  (cytosol)
   Genes: WP_053331784.1

4. Formimidoylglutamase (FGLU), EC 3.5.3.8
   H+ + H2O + N-Formimidoyl-L-glutamate → L-Glutamate + Formamide  (cytosol)
   Genes: WP_041016868.1

5. Phosphoribosylpyrophosphate synthetase (PRPPS), EC 2.7.6.1
   ATP + Alpha-D-Ribose 5-phosphate ⇌ AMP + H+ + 5-Phospho-alpha-D-ribose 1-diphosphate  (cytosol)
   Genes: WP_079977984.1